Pathway: Nitrogen metabolism - Kytococcus sedentarius
KEGG pathway kse00910
Organism: Kytococcus sedentarius (Prokaryotes > Bacteria > Actinomycetota > Kytococcus)
Derived from the reference map by orthology, which does not show that the pathway is active here.
Class: Metabolism > Energy metabolism

The biological process of the nitrogen cycle is a complex interplay among different microorganisms catalyzing different reactions, where nitrogen is found in various oxidation states ranging from +5 in nitrate to -3 in ammonia. The core nitrogen cycle involves four reduction pathways and two oxidation pathways. Nitrogen fixation is the process of reducing atmospheric molecular nitrogen to ammonia, a biologically useful reduced form incorporated into amino acids and other vital compounds. The ability of fixing atmospheric nitrogen by the nitrogenase enzyme complex is present in restricted prokaryotes (diazotrophs). The other reduction pathways are assimilatory nitrate reduction and dissimilatory nitrate reduction both for conversion to ammonia, and denitrification. Denitrification is a respiration in which nitrate or nitrite is reduced as a terminal electron acceptor under low oxygen or anoxic conditions, producing gaseous nitrogen compounds (N2, NO and N2O) to the atmosphere. The two oxidation pathways are nitrification and anaerobic ammonium oxidation (anammox). Nitrification is the oxidation of ammonia (NH3) with oxygen into nitrite followed by the oxidation of nitrite into nitrate. The first step is performed by ammonia-oxidizing microorganisms (e.g., Nitrosomonas and Nitrosococcus) and the second step by nitrite-oxidizing microorganisms (e.g., Nitrobacter). Anammox is a biochemical process of oxidizing ammonium (NH4+) into dinitrogen gas (N2) using nitrite as an electron acceptor. It occurs in the anammoxosome, a membrane bound compartment inside the cytoplasm, of anammox bacteria (e.g., Planctomycetes).

Reactions:
Ammonia => L-Glutamine. ATP + L-Glutamate + Ammonia <=> ADP + Orthophosphate + L-Glutamine (R00253, EC 6.3.1.2). Catalysed by glutamine synthetase: Ksed_12210, Ksed_16410.
L-Glutamate <=> Ammonia. L-Glutamate + NAD+ + H2O <=> 2-Oxoglutarate + Ammonia + NADH + H+ (R00243, EC 1.4.1.2, 1.4.1.3). Catalysed by glutamate dehydrogenase (NAD(P)+): Ksed_04360; glutamate dehydrogenase: Ksed_08770.
L-Glutamate <=> Ammonia. L-Glutamate + NADP+ + H2O <=> 2-Oxoglutarate + Ammonia + NADPH + H+ (R00248, EC 1.4.1.3, 1.4.1.4). Catalysed by glutamate dehydrogenase (NAD(P)+): Ksed_04360; glutamate dehydrogenase (NADP+): Ksed_14650.
CO2 => HCO3-. HCO3- + H+ <=> CO2 + H2O (R10092, EC 4.2.1.1). Catalysed by carbonic anhydrase: Ksed_20500.

Compounds on the reference map, across all species:
Oxygen; CO2; Ammonia; L-Glutamate; Formate; L-Glutamine; Nitrite; Carbamoyl phosphate; Hydroxylamine; Nitrate; HCO3-; Formamide; Nitric oxide; Nitrogen; Nitrile; Nitrous oxide; Cyanate; Carbamate; Hydrazine; Nitroalkane

Related pathways:
Arginine biosynthesis; Alanine, aspartate and glutamate metabolism; Cyanoamino acid metabolism; Glyoxylate and dicarboxylate metabolism; Methane metabolism; Other carbon fixation pathways
